Organism: Callithrix jacchus

Ligands in cell-cell communication lists:
1. FLRT1: listed by ConnectomeDB2025; inferred from the human pair; PMID 22405201
2. FLRT3: listed by ConnectomeDB2025; inferred from the human pair; PMID 22405201, 24273166, 30477585
3. NRXN1: listed by ConnectomeDB2025; inferred from the human pair; PMID 22262843
4. TAFA2: listed by ConnectomeDB2025; inferred from the human pair; PMID 37944639
5. TENM2: listed by ConnectomeDB2025; inferred from the human pair; PMID 21724987, 24273166
6. TENM3: listed by ConnectomeDB2025; inferred from the human pair; PMID 30477585
7. TENM4: listed by ConnectomeDB2025; inferred from the human pair; PMID 24273166, 30477585

Receptor: ADGRL1